Threonine and Lysine Metabolism in Gordonia desulfuricans NBRC 100010
Subsystem of EMBL GEMs Gordonia desulfuricans NBRC 100010, a genome-scale metabolic model of Gordonia desulfuricans NBRC 100010. It holds 13 reactions and 16 genes.
The model file names no subsystems; reactions are grouped by the subsystem or pathway that their identifiers have in BiGG, VMH, KEGG or MetaCyc, so a group may be only a fragment of its pathway.

reaction | equation | compartment | EC | gene rule | PMID
ASPK: Aspartate kinase | L-Aspartate + ATP <-> 4-Phospho-L-aspartate + ADP | cytosol | 2.7.2.4 | WP_053777483.1 | -
ASAD: Aspartate-semialdehyde dehydrogenase | L-Aspartate 4-semialdehyde + NADP+ + Phosphate <-> 4-Phospho-L-aspartate + H+ + NADPH | cytosol | 1.2.1.11 | WP_059038396.1 | -
ATHRDHr: L-allo-threonine dehydrogenase | L-Allo-threonine + NADP+ <-> L-2-Amino-3-oxobutanoate + H+ + NADPH | cytosol | 1.1.1.381 | WP_059036808.1 | -
HSDy: Homoserine dehydrogenase (NADPH) | L-Homoserine + NADP+ <-> L-Aspartate 4-semialdehyde + H+ + NADPH | cytosol | 1.1.1.3 | WP_059037320.1 | -
DHDPS: Dihydrodipicolinate synthase | L-Aspartate 4-semialdehyde + Pyruvate -> 2,3-Dihydrodipicolinate + H+ + 2 H2O | cytosol | - | WP_059036404.1 | -
DHDPRy: Dihydrodipicolinate reductase (NADPH) | 2,3-Dihydrodipicolinate + H+ + NADPH -> NADP+ + 2,3,4,5-Tetrahydrodipicolinate | cytosol | 1.3.1.26 | WP_059039273.1 or WP_059039556.1 | -
THDPS: Tetrahydrodipicolinate succinylase | H2O + Succinyl-CoA + 2,3,4,5-Tetrahydrodipicolinate -> CoA + N-Succinyl-2-L-amino-6-oxoheptanedioate | cytosol | 2.3.1.117 | WP_083534048.1 | -
SDPTA: Succinyldiaminopimelate transaminase | 2-Oxoglutarate + N-Succinyl-LL-2,6-diaminoheptanedioate <-> L-Glutamate + N-Succinyl-2-L-amino-6-oxoheptanedioate | cytosol | 2.6.1.17 | WP_059036929.1 or WP_059037005.1 | -
HSK: Homoserine kinase | ATP + L-Homoserine -> ADP + H+ + O-Phospho-L-homoserine | cytosol | 2.7.1.39 | WP_053778080.1 | -
THRS: Threonine synthase | H2O + O-Phospho-L-homoserine -> Phosphate + L-Threonine | cytosol | 4.2.3.1 | WP_053778079.1 | -
SDPDS: Succinyl-diaminopimelate desuccinylase | H2O + N-Succinyl-LL-2,6-diaminoheptanedioate -> LL-2,6-Diaminoheptanedioate + Succinate | cytosol | 3.5.1.18 | WP_083534051.1 or WP_083534245.1 | -
DAPE: Diaminopimelate epimerase | LL-2,6-Diaminoheptanedioate <-> Meso-2,6-Diaminoheptanedioate | cytosol | 5.1.1.7 | WP_059039989.1 | -
DAPDC: Diaminopimelate decarboxylase | Meso-2,6-Diaminoheptanedioate + H+ -> CO2 + L-Lysine | cytosol | 4.1.1.20 | WP_053778077.1 | -